Organism: Aquariibacter albus. Proteins placed by automatic annotation (unreviewed entries).

Sub-pathway: dimethylallyl diphosphate from (2E)-4-hydroxy-3-methylbutenyl diphosphate
Step 1 of 1: 4-hydroxy-3-methylbut-2-enyl diphosphate reductase (EC 1.17.7.4). Genes: ispH (H4F90_03080, A0A839HJ76)
  dimethylallyl diphosphate + 2 oxidized [2Fe-2S]-[ferredoxin] + H2O = (2E)-4-hydroxy-3-methylbut-2-enyl diphosphate + 2 reduced [2Fe-2S]-[ferredoxin] + 2 H(+) [RHEA:24825]
  isopentenyl diphosphate + 2 oxidized [2Fe-2S]-[ferredoxin] + H2O = (2E)-4-hydroxy-3-methylbut-2-enyl diphosphate + 2 reduced [2Fe-2S]-[ferredoxin] + 2 H(+) [RHEA:24488]

Pathway: dimethylallyl diphosphate biosynthesis (isoprenoid biosynthesis) in Aquariibacter albus.
